Pathway: Sulfoquinovose metabolism - Corynebacterium wankanglinii
KEGG pathway cwk00566
Organism: Corynebacterium wankanglinii (Prokaryotes > Bacteria > Actinomycetota > Corynebacterium)
Derived from the reference map by orthology, which does not show that the pathway is active here.

[Reactions]
* UDP-glucose => UDP-6-sulfoquinovose. UDP-glucose + Sulfite <=> UDP-6-sulfoquinovose + H2O (R05775, EC 3.13.1.1). Catalysed by UDP-sulfoquinovose synthase: IA203_04210.
* (2R)-3-Sulfolactate <=> 3-Sulfopyruvate. (2R)-3-Sulfolactate + NAD+ <=> 3-Sulfopyruvate + NADH + H+ (R07136, EC 1.1.1.37). Catalysed by malate dehydrogenase: IA203_09360.
